RNA biosynthesis (part 2 of 2)
Asparagus officinalis, MapMan bin assignment (PLAZA 5.0)

Identifier: 15
Child terms with annotated genes: RNA biosynthesis > DNA-dependent RNA polymerase (Pol) complexes (25); RNA biosynthesis > RNA polymerase I-dependent transcription (14); RNA biosynthesis > RNA polymerase II-dependent transcription (185); RNA biosynthesis > RNA polymerase III-dependent transcription (25); RNA biosynthesis > transcriptional regulation (1182); RNA biosynthesis > organelle machinery (72)

RNA biosynthesis > transcriptional regulation, continued:
evm.TU.AsparagusV1_05.1026.V1.1, evm.TU.AsparagusV1_05.1051.V1.1, evm.TU.AsparagusV1_05.1061.V1.1, evm.TU.AsparagusV1_05.1067.V1.1, evm.TU.AsparagusV1_05.1068.V1.1, evm.TU.AsparagusV1_05.1083.V1.1, evm.TU.AsparagusV1_05.110.V1.1, evm.TU.AsparagusV1_05.1230.V1.1, evm.TU.AsparagusV1_05.1259.V1.1, evm.TU.AsparagusV1_05.1284.V1.1, evm.TU.AsparagusV1_05.1298.V1.1, evm.TU.AsparagusV1_05.1318.V1.1, evm.TU.AsparagusV1_05.132.V1.1, evm.TU.AsparagusV1_05.1347.V1.1, evm.TU.AsparagusV1_05.1361.V1.1, evm.TU.AsparagusV1_05.139.V1.1, evm.TU.AsparagusV1_05.141.V1.1, evm.TU.AsparagusV1_05.1417.V1.1, evm.TU.AsparagusV1_05.1471.V1.1, evm.TU.AsparagusV1_05.1485.V1.1, evm.TU.AsparagusV1_05.1502.V1.1, evm.TU.AsparagusV1_05.1534.V1.1, evm.TU.AsparagusV1_05.1556.V1.1, evm.TU.AsparagusV1_05.1566.V1.1, evm.TU.AsparagusV1_05.159.V1.1,
evm.TU.AsparagusV1_05.160.V1.1, evm.TU.AsparagusV1_05.1628.V1.1, evm.TU.AsparagusV1_05.1705.V1.1, evm.TU.AsparagusV1_05.1717.V1.1, evm.TU.AsparagusV1_05.1724.V1.1, evm.TU.AsparagusV1_05.1800.V1.1, evm.TU.AsparagusV1_05.1823.V1.1, evm.TU.AsparagusV1_05.183.V1.1, evm.TU.AsparagusV1_05.1852.V1.1, evm.TU.AsparagusV1_05.1857.V1.1, evm.TU.AsparagusV1_05.1861.V1.1, evm.TU.AsparagusV1_05.1878.V1.1, evm.TU.AsparagusV1_05.1884.V1.1, evm.TU.AsparagusV1_05.1911.V1.1, evm.TU.AsparagusV1_05.1941.V1.1, evm.TU.AsparagusV1_05.1948.V1.1, evm.TU.AsparagusV1_05.197.V1.1, evm.TU.AsparagusV1_05.20.V1.1, evm.TU.AsparagusV1_05.2018.V1.1, evm.TU.AsparagusV1_05.2022.V1.1, evm.TU.AsparagusV1_05.2023.V1.1, evm.TU.AsparagusV1_05.2048.V1.1, evm.TU.AsparagusV1_05.2067.V1.1, evm.TU.AsparagusV1_05.2082.V1.1, evm.TU.AsparagusV1_05.2084.V1.1,
evm.TU.AsparagusV1_05.2117.V1.1, evm.TU.AsparagusV1_05.2129.V1.1, evm.TU.AsparagusV1_05.214.V1.1, evm.TU.AsparagusV1_05.2141.V1.1, evm.TU.AsparagusV1_05.2142.V1.1, evm.TU.AsparagusV1_05.2150.V1.1, evm.TU.AsparagusV1_05.218.V1.1, evm.TU.AsparagusV1_05.2184.V1.1, evm.TU.AsparagusV1_05.2213.V1.1, evm.TU.AsparagusV1_05.2216.V1.1, evm.TU.AsparagusV1_05.2233.V1.1, evm.TU.AsparagusV1_05.2246.V1.1, evm.TU.AsparagusV1_05.2252.V1.1, evm.TU.AsparagusV1_05.2380.V1.1, evm.TU.AsparagusV1_05.2387.V1.1, evm.TU.AsparagusV1_05.2397.V1.1, evm.TU.AsparagusV1_05.2409.V1.1, evm.TU.AsparagusV1_05.2412.V1.1, evm.TU.AsparagusV1_05.2491.V1.1, evm.TU.AsparagusV1_05.251.V1.1, evm.TU.AsparagusV1_05.2516.V1.1, evm.TU.AsparagusV1_05.2569.V1.1, evm.TU.AsparagusV1_05.2588.V1.1, evm.TU.AsparagusV1_05.2594.V1.1, evm.TU.AsparagusV1_05.2619.V1.1,
evm.TU.AsparagusV1_05.2671.V1.1, evm.TU.AsparagusV1_05.2744.V1.1, evm.TU.AsparagusV1_05.2755.V1.1, evm.TU.AsparagusV1_05.2774.V1.1, evm.TU.AsparagusV1_05.2784.V1.1, evm.TU.AsparagusV1_05.2813.V1.1, evm.TU.AsparagusV1_05.2823.V1.1, evm.TU.AsparagusV1_05.2853.V1.1, evm.TU.AsparagusV1_05.2866.V1.1, evm.TU.AsparagusV1_05.2876.V1.1, evm.TU.AsparagusV1_05.2908.V1.1, evm.TU.AsparagusV1_05.2922.V1.1, evm.TU.AsparagusV1_05.2926.V1.1, evm.TU.AsparagusV1_05.2962.V1.1, evm.TU.AsparagusV1_05.3002.V1.1, evm.TU.AsparagusV1_05.3078.V1.1, evm.TU.AsparagusV1_05.3109.V1.1, evm.TU.AsparagusV1_05.311.V1.1, evm.TU.AsparagusV1_05.3115.V1.1, evm.TU.AsparagusV1_05.3124.V1.1, evm.TU.AsparagusV1_05.3179.V1.1, evm.TU.AsparagusV1_05.3196.V1.1, evm.TU.AsparagusV1_05.324.V1.1, evm.TU.AsparagusV1_05.3259.V1.1, evm.TU.AsparagusV1_05.3276.V1.1,
evm.TU.AsparagusV1_05.330.V1.1, evm.TU.AsparagusV1_05.3312.V1.1, evm.TU.AsparagusV1_05.3318.V1.1, evm.TU.AsparagusV1_05.3360.V1.1, evm.TU.AsparagusV1_05.3371.V1.1, evm.TU.AsparagusV1_05.3383.V1.1, evm.TU.AsparagusV1_05.3431.V1.1, evm.TU.AsparagusV1_05.345.V1.1, evm.TU.AsparagusV1_05.3497.V1.1, evm.TU.AsparagusV1_05.3507.V1.1, evm.TU.AsparagusV1_05.3514.V1.1, evm.TU.AsparagusV1_05.3527.V1.1, evm.TU.AsparagusV1_05.3551.V1.1, evm.TU.AsparagusV1_05.3569.V1.1, evm.TU.AsparagusV1_05.3570.V1.1, evm.TU.AsparagusV1_05.369.V1.1, evm.TU.AsparagusV1_05.380.V1.1, evm.TU.AsparagusV1_05.418.V1.1, evm.TU.AsparagusV1_05.442.V1.1, evm.TU.AsparagusV1_05.443.V1.1, evm.TU.AsparagusV1_05.477.V1.1, evm.TU.AsparagusV1_05.522.V1.1, evm.TU.AsparagusV1_05.539.V1.1, evm.TU.AsparagusV1_05.610.V1.1, evm.TU.AsparagusV1_05.613.V1.1,
evm.TU.AsparagusV1_05.623.V1.1, evm.TU.AsparagusV1_05.634.V1.1, evm.TU.AsparagusV1_05.64.V1.1, evm.TU.AsparagusV1_05.65.V1.1, evm.TU.AsparagusV1_05.679.V1.1, evm.TU.AsparagusV1_05.742.V1.1, evm.TU.AsparagusV1_05.745.V1.1, evm.TU.AsparagusV1_05.751.V1.1, evm.TU.AsparagusV1_05.767.V1.1, evm.TU.AsparagusV1_05.768.V1.1, evm.TU.AsparagusV1_05.808.V1.1, evm.TU.AsparagusV1_05.86.V1.1, evm.TU.AsparagusV1_05.877.V1.1, evm.TU.AsparagusV1_05.989.V1.1, evm.TU.AsparagusV1_06.1057.V1.1, evm.TU.AsparagusV1_06.1073.V1.1, evm.TU.AsparagusV1_06.114.V1.1, evm.TU.AsparagusV1_06.1158.V1.1, evm.TU.AsparagusV1_06.1170.V1.1, evm.TU.AsparagusV1_06.119.V1.1, evm.TU.AsparagusV1_06.1227.V1.1, evm.TU.AsparagusV1_06.1240.V1.1, evm.TU.AsparagusV1_06.1243.V1.1, evm.TU.AsparagusV1_06.1244.V1.1, evm.TU.AsparagusV1_06.1246.V1.1,
evm.TU.AsparagusV1_06.127.V1.1, evm.TU.AsparagusV1_06.1294.V1.1, evm.TU.AsparagusV1_06.14.V1.1, evm.TU.AsparagusV1_06.1425.V1.1, evm.TU.AsparagusV1_06.1523.V1.1, evm.TU.AsparagusV1_06.1536.V1.1, evm.TU.AsparagusV1_06.154.V1.1, evm.TU.AsparagusV1_06.1557.V1.1, evm.TU.AsparagusV1_06.1590.V1.1, evm.TU.AsparagusV1_06.1604.V1.1, evm.TU.AsparagusV1_06.164.V1.1, evm.TU.AsparagusV1_06.165.V1.1, evm.TU.AsparagusV1_06.1674.V1.1, evm.TU.AsparagusV1_06.1754.V1.1, evm.TU.AsparagusV1_06.1857.V1.1, evm.TU.AsparagusV1_06.1875.V1.1, evm.TU.AsparagusV1_06.1907.V1.1, evm.TU.AsparagusV1_06.1919.V1.1, evm.TU.AsparagusV1_06.1939.V1.1, evm.TU.AsparagusV1_06.1945.V1.1, evm.TU.AsparagusV1_06.1949.V1.1, evm.TU.AsparagusV1_06.1956.V1.1, evm.TU.AsparagusV1_06.1965.V1.1, evm.TU.AsparagusV1_06.198.V1.1, evm.TU.AsparagusV1_06.1989.V1.1,
evm.TU.AsparagusV1_06.1996.V1.1, evm.TU.AsparagusV1_06.1997.V1.1, evm.TU.AsparagusV1_06.218.V1.1, evm.TU.AsparagusV1_06.235.V1.1, evm.TU.AsparagusV1_06.236.V1.1, evm.TU.AsparagusV1_06.282.V1.1, evm.TU.AsparagusV1_06.309.V1.1, evm.TU.AsparagusV1_06.34.V1.1, evm.TU.AsparagusV1_06.348.V1.1, evm.TU.AsparagusV1_06.376.V1.1, evm.TU.AsparagusV1_06.387.V1.1, evm.TU.AsparagusV1_06.425.V1.1, evm.TU.AsparagusV1_06.437.V1.1, evm.TU.AsparagusV1_06.464.V1.1, evm.TU.AsparagusV1_06.468.V1.1, evm.TU.AsparagusV1_06.495.V1.1, evm.TU.AsparagusV1_06.516.V1.1, evm.TU.AsparagusV1_06.520.V1.1, evm.TU.AsparagusV1_06.551.V1.1, evm.TU.AsparagusV1_06.588.V1.1, evm.TU.AsparagusV1_06.635.V1.1, evm.TU.AsparagusV1_06.639.V1.1, evm.TU.AsparagusV1_06.694.V1.1, evm.TU.AsparagusV1_06.700.V1.1, evm.TU.AsparagusV1_06.704.V1.1,
evm.TU.AsparagusV1_06.780.V1.1, evm.TU.AsparagusV1_06.791.V1.1, evm.TU.AsparagusV1_06.833.V1.1, evm.TU.AsparagusV1_06.885.V1.1, evm.TU.AsparagusV1_06.899.V1.1, evm.TU.AsparagusV1_06.903.V1.1, evm.TU.AsparagusV1_06.957.V1.1, evm.TU.AsparagusV1_07.10.V1.1, evm.TU.AsparagusV1_07.1014.V1.1, evm.TU.AsparagusV1_07.1015.V1.1, evm.TU.AsparagusV1_07.1058.V1.1, evm.TU.AsparagusV1_07.1061.V1.1, evm.TU.AsparagusV1_07.1066.V1.1, evm.TU.AsparagusV1_07.1076.V1.1, evm.TU.AsparagusV1_07.1084.V1.1, evm.TU.AsparagusV1_07.1096.V1.1, evm.TU.AsparagusV1_07.1107.V1.1, evm.TU.AsparagusV1_07.1108.V1.1, evm.TU.AsparagusV1_07.1112.V1.1, evm.TU.AsparagusV1_07.115.V1.1, evm.TU.AsparagusV1_07.1151.V1.1, evm.TU.AsparagusV1_07.1165.V1.1, evm.TU.AsparagusV1_07.1206.V1.1, evm.TU.AsparagusV1_07.1224.V1.1, evm.TU.AsparagusV1_07.1234.V1.1,
evm.TU.AsparagusV1_07.1246.V1.1, evm.TU.AsparagusV1_07.1252.V1.1, evm.TU.AsparagusV1_07.1274.V1.1, evm.TU.AsparagusV1_07.1277.V1.1, evm.TU.AsparagusV1_07.1299.V1.1, evm.TU.AsparagusV1_07.13.V1.1, evm.TU.AsparagusV1_07.1307.V1.1, evm.TU.AsparagusV1_07.1311.V1.1, evm.TU.AsparagusV1_07.1329.V1.1, evm.TU.AsparagusV1_07.1345.V1.1, evm.TU.AsparagusV1_07.1360.V1.1, evm.TU.AsparagusV1_07.1420.V1.1, evm.TU.AsparagusV1_07.1481.V1.1, evm.TU.AsparagusV1_07.1491.V1.1, evm.TU.AsparagusV1_07.1498.V1.1, evm.TU.AsparagusV1_07.1501.V1.1, evm.TU.AsparagusV1_07.1613.V1.1, evm.TU.AsparagusV1_07.1625.V1.1, evm.TU.AsparagusV1_07.1632.V1.1, evm.TU.AsparagusV1_07.1634.V1.1, evm.TU.AsparagusV1_07.1636.V1.1, evm.TU.AsparagusV1_07.165.V1.1, evm.TU.AsparagusV1_07.1651.V1.1, evm.TU.AsparagusV1_07.1659.V1.1, evm.TU.AsparagusV1_07.1731.V1.1,
evm.TU.AsparagusV1_07.1741.V1.1, evm.TU.AsparagusV1_07.1806.V1.1, evm.TU.AsparagusV1_07.1831.V1.1, evm.TU.AsparagusV1_07.1838.V1.1, evm.TU.AsparagusV1_07.1859.V1.1, evm.TU.AsparagusV1_07.1864.V1.1, evm.TU.AsparagusV1_07.1875.V1.1, evm.TU.AsparagusV1_07.1976.V1.1, evm.TU.AsparagusV1_07.2039.V1.1, evm.TU.AsparagusV1_07.2103.V1.1, evm.TU.AsparagusV1_07.2176.V1.1, evm.TU.AsparagusV1_07.2197.V1.1, evm.TU.AsparagusV1_07.2253.V1.1, evm.TU.AsparagusV1_07.2272.V1.1, evm.TU.AsparagusV1_07.228.V1.1, evm.TU.AsparagusV1_07.2280.V1.1, evm.TU.AsparagusV1_07.2290.V1.1, evm.TU.AsparagusV1_07.2313.V1.1, evm.TU.AsparagusV1_07.2339.V1.1, evm.TU.AsparagusV1_07.2348.V1.1, evm.TU.AsparagusV1_07.238.V1.1, evm.TU.AsparagusV1_07.2426.V1.1, evm.TU.AsparagusV1_07.2458.V1.1, evm.TU.AsparagusV1_07.2467.V1.1, evm.TU.AsparagusV1_07.2491.V1.1,
evm.TU.AsparagusV1_07.2504.V1.1, evm.TU.AsparagusV1_07.2505.V1.1, evm.TU.AsparagusV1_07.2518.V1.1, evm.TU.AsparagusV1_07.2519.V1.1, evm.TU.AsparagusV1_07.2575.V1.1, evm.TU.AsparagusV1_07.2578.V1.1, evm.TU.AsparagusV1_07.2594.V1.1, evm.TU.AsparagusV1_07.2652.V1.1, evm.TU.AsparagusV1_07.2669.V1.1, evm.TU.AsparagusV1_07.268.V1.1, evm.TU.AsparagusV1_07.2687.V1.1, evm.TU.AsparagusV1_07.2698.V1.1, evm.TU.AsparagusV1_07.2700.V1.1, evm.TU.AsparagusV1_07.2728.V1.1, evm.TU.AsparagusV1_07.275.V1.1, evm.TU.AsparagusV1_07.276.V1.1, evm.TU.AsparagusV1_07.2765.V1.1, evm.TU.AsparagusV1_07.2771.V1.1, evm.TU.AsparagusV1_07.2893.V1.1, evm.TU.AsparagusV1_07.2897.V1.1, evm.TU.AsparagusV1_07.2957.V1.1, evm.TU.AsparagusV1_07.2971.V1.1, evm.TU.AsparagusV1_07.2991.V1.1, evm.TU.AsparagusV1_07.3002.V1.1, evm.TU.AsparagusV1_07.3037.V1.1,
evm.TU.AsparagusV1_07.3040.V1.1, evm.TU.AsparagusV1_07.307.V1.1, evm.TU.AsparagusV1_07.3081.V1.1, evm.TU.AsparagusV1_07.3101.V1.1, evm.TU.AsparagusV1_07.3111.V1.1, evm.TU.AsparagusV1_07.3130.V1.1, evm.TU.AsparagusV1_07.3133.V1.1, evm.TU.AsparagusV1_07.3140.V1.1, evm.TU.AsparagusV1_07.3183.V1.1, evm.TU.AsparagusV1_07.3195.V1.1, evm.TU.AsparagusV1_07.3215.V1.1, evm.TU.AsparagusV1_07.3250.V1.1, evm.TU.AsparagusV1_07.3262.V1.1, evm.TU.AsparagusV1_07.3295.V1.1, evm.TU.AsparagusV1_07.335.V1.1, evm.TU.AsparagusV1_07.3363.V1.1, evm.TU.AsparagusV1_07.3400.V1.1, evm.TU.AsparagusV1_07.3403.V1.1, evm.TU.AsparagusV1_07.3424.V1.1, evm.TU.AsparagusV1_07.3426.V1.1, evm.TU.AsparagusV1_07.3433.V1.1, evm.TU.AsparagusV1_07.3452.V1.1, evm.TU.AsparagusV1_07.3460.V1.1, evm.TU.AsparagusV1_07.3487.V1.1, evm.TU.AsparagusV1_07.3489.V1.1,
evm.TU.AsparagusV1_07.3511.V1.1, evm.TU.AsparagusV1_07.3513.V1.1, evm.TU.AsparagusV1_07.3516.V1.1, evm.TU.AsparagusV1_07.352.V1.1, evm.TU.AsparagusV1_07.3527.V1.1, evm.TU.AsparagusV1_07.3529.V1.1, evm.TU.AsparagusV1_07.3608.V1.1, evm.TU.AsparagusV1_07.3611.V1.1, evm.TU.AsparagusV1_07.362.V1.1, evm.TU.AsparagusV1_07.3627.V1.1, evm.TU.AsparagusV1_07.3675.V1.1, evm.TU.AsparagusV1_07.3695.V1.1, evm.TU.AsparagusV1_07.3724.V1.1, evm.TU.AsparagusV1_07.375.V1.1, evm.TU.AsparagusV1_07.3783.V1.1, evm.TU.AsparagusV1_07.380.V1.1, evm.TU.AsparagusV1_07.3811.V1.1, evm.TU.AsparagusV1_07.3850.V1.1, evm.TU.AsparagusV1_07.3861.V1.1, evm.TU.AsparagusV1_07.3901.V1.1, evm.TU.AsparagusV1_07.3911.V1.1, evm.TU.AsparagusV1_07.3931.V1.1, evm.TU.AsparagusV1_07.3959.V1.1, evm.TU.AsparagusV1_07.421.V1.1, evm.TU.AsparagusV1_07.430.V1.1,
evm.TU.AsparagusV1_07.448.V1.1, evm.TU.AsparagusV1_07.503.V1.1, evm.TU.AsparagusV1_07.531.V1.1, evm.TU.AsparagusV1_07.533.V1.1, evm.TU.AsparagusV1_07.555.V1.1, evm.TU.AsparagusV1_07.556.V1.1, evm.TU.AsparagusV1_07.563.V1.1, evm.TU.AsparagusV1_07.564.V1.1, evm.TU.AsparagusV1_07.578.V1.1, evm.TU.AsparagusV1_07.596.V1.1, evm.TU.AsparagusV1_07.671.V1.1, evm.TU.AsparagusV1_07.683.V1.1, evm.TU.AsparagusV1_07.686.V1.1, evm.TU.AsparagusV1_07.718.V1.1, evm.TU.AsparagusV1_07.770.V1.1, evm.TU.AsparagusV1_07.786.V1.1, evm.TU.AsparagusV1_07.806.V1.1, evm.TU.AsparagusV1_07.808.V1.1, evm.TU.AsparagusV1_07.809.V1.1, evm.TU.AsparagusV1_07.816.V1.1, evm.TU.AsparagusV1_07.828.V1.1, evm.TU.AsparagusV1_07.855.V1.1, evm.TU.AsparagusV1_07.901.V1.1, evm.TU.AsparagusV1_07.902.V1.1, evm.TU.AsparagusV1_07.912.V1.1,
evm.TU.AsparagusV1_07.93.V1.1, evm.TU.AsparagusV1_07.940.V1.1, evm.TU.AsparagusV1_08.101.V1.1, evm.TU.AsparagusV1_08.1010.V1.1, evm.TU.AsparagusV1_08.103.V1.1, evm.TU.AsparagusV1_08.1076.V1.1, evm.TU.AsparagusV1_08.1077.V1.1, evm.TU.AsparagusV1_08.1082.V1.1, evm.TU.AsparagusV1_08.1088.V1.1, evm.TU.AsparagusV1_08.115.V1.1, evm.TU.AsparagusV1_08.1158.V1.1, evm.TU.AsparagusV1_08.116.V1.1, evm.TU.AsparagusV1_08.1167.V1.1, evm.TU.AsparagusV1_08.1174.V1.1, evm.TU.AsparagusV1_08.1196.V1.1, evm.TU.AsparagusV1_08.1256.V1.1, evm.TU.AsparagusV1_08.1258.V1.1, evm.TU.AsparagusV1_08.1262.V1.1, evm.TU.AsparagusV1_08.1302.V1.1, evm.TU.AsparagusV1_08.132.V1.1, evm.TU.AsparagusV1_08.1340.V1.1, evm.TU.AsparagusV1_08.138.V1.1, evm.TU.AsparagusV1_08.1388.V1.1, evm.TU.AsparagusV1_08.142.V1.1, evm.TU.AsparagusV1_08.1428.V1.1,
evm.TU.AsparagusV1_08.145.V1.1, evm.TU.AsparagusV1_08.1500.V1.1, evm.TU.AsparagusV1_08.1551.V1.1, evm.TU.AsparagusV1_08.1635.V1.1, evm.TU.AsparagusV1_08.1647.V1.1, evm.TU.AsparagusV1_08.1659.V1.1, evm.TU.AsparagusV1_08.1736.V1.1, evm.TU.AsparagusV1_08.1738.V1.1, evm.TU.AsparagusV1_08.1783.V1.1, evm.TU.AsparagusV1_08.185.V1.1, evm.TU.AsparagusV1_08.1856.V1.1, evm.TU.AsparagusV1_08.1903.V1.1, evm.TU.AsparagusV1_08.1925.V1.1, evm.TU.AsparagusV1_08.194.V1.1, evm.TU.AsparagusV1_08.1971.V1.1, evm.TU.AsparagusV1_08.212.V1.1, evm.TU.AsparagusV1_08.2205.V1.1, evm.TU.AsparagusV1_08.2339.V1.1, evm.TU.AsparagusV1_08.2343.V1.1, evm.TU.AsparagusV1_08.236.V1.1, evm.TU.AsparagusV1_08.2372.V1.1, evm.TU.AsparagusV1_08.2393.V1.1, evm.TU.AsparagusV1_08.2409.V1.1, evm.TU.AsparagusV1_08.2418.V1.1, evm.TU.AsparagusV1_08.2419.V1.1,
evm.TU.AsparagusV1_08.2427.V1.1, evm.TU.AsparagusV1_08.2428.V1.1, evm.TU.AsparagusV1_08.2436.V1.1, evm.TU.AsparagusV1_08.2481.V1.1, evm.TU.AsparagusV1_08.2490.V1.1, evm.TU.AsparagusV1_08.250.V1.1, evm.TU.AsparagusV1_08.2515.V1.1, evm.TU.AsparagusV1_08.2604.V1.1, evm.TU.AsparagusV1_08.2605.V1.1, evm.TU.AsparagusV1_08.2640.V1.1, evm.TU.AsparagusV1_08.2650.V1.1, evm.TU.AsparagusV1_08.2655.V1.1, evm.TU.AsparagusV1_08.2693.V1.1, evm.TU.AsparagusV1_08.2699.V1.1, evm.TU.AsparagusV1_08.2710.V1.1, evm.TU.AsparagusV1_08.2722.V1.1, evm.TU.AsparagusV1_08.2758.V1.1, evm.TU.AsparagusV1_08.278.V1.1, evm.TU.AsparagusV1_08.2840.V1.1, evm.TU.AsparagusV1_08.2861.V1.1, evm.TU.AsparagusV1_08.2870.V1.1, evm.TU.AsparagusV1_08.29.V1.1, evm.TU.AsparagusV1_08.2954.V1.1, evm.TU.AsparagusV1_08.2989.V1.1, evm.TU.AsparagusV1_08.299.V1.1,
evm.TU.AsparagusV1_08.300.V1.1, evm.TU.AsparagusV1_08.3033.V1.1, evm.TU.AsparagusV1_08.3045.V1.1, evm.TU.AsparagusV1_08.3094.V1.1, evm.TU.AsparagusV1_08.3133.V1.1, evm.TU.AsparagusV1_08.3237.V1.1, evm.TU.AsparagusV1_08.3277.V1.1, evm.TU.AsparagusV1_08.3278.V1.1, evm.TU.AsparagusV1_08.3285.V1.1, evm.TU.AsparagusV1_08.3286.V1.1, evm.TU.AsparagusV1_08.330.V1.1, evm.TU.AsparagusV1_08.334.V1.1, evm.TU.AsparagusV1_08.3342.V1.1, evm.TU.AsparagusV1_08.3343.V1.1, evm.TU.AsparagusV1_08.3344.V1.1, evm.TU.AsparagusV1_08.3356.V1.1, evm.TU.AsparagusV1_08.3395.V1.1, evm.TU.AsparagusV1_08.3407.V1.1, evm.TU.AsparagusV1_08.3437.V1.1, evm.TU.AsparagusV1_08.3506.V1.1, evm.TU.AsparagusV1_08.3510.V1.1, evm.TU.AsparagusV1_08.3541.V1.1, evm.TU.AsparagusV1_08.3570.V1.1, evm.TU.AsparagusV1_08.3574.V1.1, evm.TU.AsparagusV1_08.3581.V1.1,
evm.TU.AsparagusV1_08.3586.V1.1, evm.TU.AsparagusV1_08.3592.V1.1, evm.TU.AsparagusV1_08.3614.V1.1, evm.TU.AsparagusV1_08.363.V1.1, evm.TU.AsparagusV1_08.379.V1.1, evm.TU.AsparagusV1_08.388.V1.1, evm.TU.AsparagusV1_08.396.V1.1, evm.TU.AsparagusV1_08.397.V1.1, evm.TU.AsparagusV1_08.404.V1.1, evm.TU.AsparagusV1_08.412.V1.1, evm.TU.AsparagusV1_08.468.V1.1, evm.TU.AsparagusV1_08.472.V1.1, evm.TU.AsparagusV1_08.477.V1.1, evm.TU.AsparagusV1_08.504.V1.1, evm.TU.AsparagusV1_08.517.V1.1, evm.TU.AsparagusV1_08.541.V1.1, evm.TU.AsparagusV1_08.552.V1.1, evm.TU.AsparagusV1_08.558.V1.1, evm.TU.AsparagusV1_08.559.V1.1, evm.TU.AsparagusV1_08.60.V1.1, evm.TU.AsparagusV1_08.613.V1.1, evm.TU.AsparagusV1_08.652.V1.1, evm.TU.AsparagusV1_08.667.V1.1, evm.TU.AsparagusV1_08.680.V1.1, evm.TU.AsparagusV1_08.704.V1.1,
evm.TU.AsparagusV1_08.708.V1.1, evm.TU.AsparagusV1_08.723.V1.1, evm.TU.AsparagusV1_08.729.V1.1, evm.TU.AsparagusV1_08.757.V1.1, evm.TU.AsparagusV1_08.759.V1.1, evm.TU.AsparagusV1_08.770.V1.1, evm.TU.AsparagusV1_08.776.V1.1, evm.TU.AsparagusV1_08.79.V1.1, evm.TU.AsparagusV1_08.8.V1.1, evm.TU.AsparagusV1_08.808.V1.1, evm.TU.AsparagusV1_08.818.V1.1, evm.TU.AsparagusV1_08.823.V1.1, evm.TU.AsparagusV1_08.835.V1.1, evm.TU.AsparagusV1_08.872.V1.1, evm.TU.AsparagusV1_08.960.V1.1, evm.TU.AsparagusV1_08.983.V1.1, evm.TU.AsparagusV1_08.995.V1.1, evm.TU.AsparagusV1_09.1003.V1.1, evm.TU.AsparagusV1_09.107.V1.1, evm.TU.AsparagusV1_09.1164.V1.1, evm.TU.AsparagusV1_09.1171.V1.1, evm.TU.AsparagusV1_09.1218.V1.1, evm.TU.AsparagusV1_09.1226.V1.1, evm.TU.AsparagusV1_09.1235.V1.1, evm.TU.AsparagusV1_09.129.V1.1,
evm.TU.AsparagusV1_09.135.V1.1, evm.TU.AsparagusV1_09.137.V1.1, evm.TU.AsparagusV1_09.1375.V1.1, evm.TU.AsparagusV1_09.1386.V1.1, evm.TU.AsparagusV1_09.1392.V1.1, evm.TU.AsparagusV1_09.1430.V1.1, evm.TU.AsparagusV1_09.1435.V1.1, evm.TU.AsparagusV1_09.1443.V1.1, evm.TU.AsparagusV1_09.1462.V1.1, evm.TU.AsparagusV1_09.147.V1.1, evm.TU.AsparagusV1_09.1527.V1.1, evm.TU.AsparagusV1_09.161.V1.1, evm.TU.AsparagusV1_09.1627.V1.1, evm.TU.AsparagusV1_09.1655.V1.1, evm.TU.AsparagusV1_09.205.V1.1, evm.TU.AsparagusV1_09.257.V1.1, evm.TU.AsparagusV1_09.266.V1.1, evm.TU.AsparagusV1_09.291.V1.1, evm.TU.AsparagusV1_09.315.V1.1, evm.TU.AsparagusV1_09.316.V1.1, evm.TU.AsparagusV1_09.322.V1.1, evm.TU.AsparagusV1_09.367.V1.1, evm.TU.AsparagusV1_09.392.V1.1, evm.TU.AsparagusV1_09.420.V1.1, evm.TU.AsparagusV1_09.43.V1.1,
evm.TU.AsparagusV1_09.456.V1.1, evm.TU.AsparagusV1_09.500.V1.1, evm.TU.AsparagusV1_09.501.V1.1, evm.TU.AsparagusV1_09.511.V1.1, evm.TU.AsparagusV1_09.541.V1.1, evm.TU.AsparagusV1_09.559.V1.1, evm.TU.AsparagusV1_09.570.V1.1, evm.TU.AsparagusV1_09.596.V1.1, evm.TU.AsparagusV1_09.607.V1.1, evm.TU.AsparagusV1_09.609.V1.1, evm.TU.AsparagusV1_09.637.V1.1, evm.TU.AsparagusV1_09.641.V1.1, evm.TU.AsparagusV1_09.665.V1.1, evm.TU.AsparagusV1_09.700.V1.1, evm.TU.AsparagusV1_09.76.V1.1, evm.TU.AsparagusV1_09.775.V1.1, evm.TU.AsparagusV1_09.777.V1.1, evm.TU.AsparagusV1_09.783.V1.1, evm.TU.AsparagusV1_09.806.V1.1, evm.TU.AsparagusV1_09.85.V1.1, evm.TU.AsparagusV1_09.86.V1.1, evm.TU.AsparagusV1_09.867.V1.1, evm.TU.AsparagusV1_09.934.V1.1, evm.TU.AsparagusV1_09.96.V1.1, evm.TU.AsparagusV1_10.100.V1.1,
evm.TU.AsparagusV1_10.1002.V1.1, evm.TU.AsparagusV1_10.1105.V1.1, evm.TU.AsparagusV1_10.111.V1.1, evm.TU.AsparagusV1_10.1156.V1.1, evm.TU.AsparagusV1_10.1176.V1.1, evm.TU.AsparagusV1_10.1197.V1.1, evm.TU.AsparagusV1_10.1203.V1.1, evm.TU.AsparagusV1_10.1220.V1.1, evm.TU.AsparagusV1_10.1411.V1.1, evm.TU.AsparagusV1_10.1455.V1.1, evm.TU.AsparagusV1_10.1487.V1.1, evm.TU.AsparagusV1_10.1525.V1.1, evm.TU.AsparagusV1_10.1548.V1.1, evm.TU.AsparagusV1_10.1562.V1.1, evm.TU.AsparagusV1_10.1585.V1.1, evm.TU.AsparagusV1_10.1591.V1.1, evm.TU.AsparagusV1_10.1633.V1.1, evm.TU.AsparagusV1_10.1634.V1.1, evm.TU.AsparagusV1_10.1646.V1.1, evm.TU.AsparagusV1_10.1666.V1.1, evm.TU.AsparagusV1_10.1688.V1.1, evm.TU.AsparagusV1_10.1755.V1.1, evm.TU.AsparagusV1_10.1766.V1.1, evm.TU.AsparagusV1_10.1784.V1.1, evm.TU.AsparagusV1_10.1786.V1.1,
evm.TU.AsparagusV1_10.1852.V1.1, evm.TU.AsparagusV1_10.1876.V1.1, evm.TU.AsparagusV1_10.1900.V1.1, evm.TU.AsparagusV1_10.1945.V1.1, evm.TU.AsparagusV1_10.198.V1.1, evm.TU.AsparagusV1_10.199.V1.1, evm.TU.AsparagusV1_10.21.V1.1, evm.TU.AsparagusV1_10.228.V1.1, evm.TU.AsparagusV1_10.237.V1.1, evm.TU.AsparagusV1_10.248.V1.1, evm.TU.AsparagusV1_10.273.V1.1, evm.TU.AsparagusV1_10.298.V1.1, evm.TU.AsparagusV1_10.299.V1.1, evm.TU.AsparagusV1_10.304.V1.1, evm.TU.AsparagusV1_10.354.V1.1, evm.TU.AsparagusV1_10.37.V1.1, evm.TU.AsparagusV1_10.376.V1.1, evm.TU.AsparagusV1_10.433.V1.1, evm.TU.AsparagusV1_10.449.V1.1, evm.TU.AsparagusV1_10.528.V1.1, evm.TU.AsparagusV1_10.58.V1.1, evm.TU.AsparagusV1_10.611.V1.1, evm.TU.AsparagusV1_10.637.V1.1, evm.TU.AsparagusV1_10.648.V1.1, evm.TU.AsparagusV1_10.69.V1.1,
evm.TU.AsparagusV1_10.761.V1.1, evm.TU.AsparagusV1_10.762.V1.1, evm.TU.AsparagusV1_10.863.V1.1, evm.TU.AsparagusV1_10.949.V1.1, evm.TU.AsparagusV1_10.97.V1.1, evm.TU.AsparagusV1_Unassigned.1036.V1.1, evm.TU.AsparagusV1_Unassigned.1052.V1.1, evm.TU.AsparagusV1_Unassigned.106.V1.1, evm.TU.AsparagusV1_Unassigned.1070.V1.1, evm.TU.AsparagusV1_Unassigned.1171.V1.1, evm.TU.AsparagusV1_Unassigned.201.V1.1, evm.TU.AsparagusV1_Unassigned.285.V1.1, evm.TU.AsparagusV1_Unassigned.30.V1.1, evm.TU.AsparagusV1_Unassigned.405.V1.1, evm.TU.AsparagusV1_Unassigned.417.V1.1, evm.TU.AsparagusV1_Unassigned.433.V1.1, evm.TU.AsparagusV1_Unassigned.438.V1.1, evm.TU.AsparagusV1_Unassigned.474.V1.1, evm.TU.AsparagusV1_Unassigned.486.V1.1, evm.TU.AsparagusV1_Unassigned.559.V1.1, evm.TU.AsparagusV1_Unassigned.595.V1.1, evm.TU.AsparagusV1_Unassigned.613.V1.1, evm.TU.AsparagusV1_Unassigned.619.V1.1, evm.TU.AsparagusV1_Unassigned.723.V1.1, evm.TU.AsparagusV1_Unassigned.732.V1.1,
evm.TU.AsparagusV1_Unassigned.832.V1.1, evm.TU.AsparagusV1_Unassigned.849.V1.1, evm.TU.AsparagusV1_Unassigned.852.V1.1, evm.TU.AsparagusV1_Unassigned.962.V1.1, evm.TU.AsparagusV1_Unassigned.965.V1.1, evm.TU.AsparagusV1_Unassigned.978.V1.1, evm.TU.AsparagusV1_Unassigned.997.V1.1

RNA biosynthesis > organelle machinery (72):
evm.TU.AsparagusV1_01.1179.V1.1, evm.TU.AsparagusV1_01.24.V1.1, evm.TU.AsparagusV1_01.3081.V1.1, evm.TU.AsparagusV1_01.3297.V1.1, evm.TU.AsparagusV1_01.3369.V1.1, evm.TU.AsparagusV1_01.3370.V1.1, evm.TU.AsparagusV1_02.1010.V1.1, evm.TU.AsparagusV1_03.134.V1.1, evm.TU.AsparagusV1_03.135.V1.1, evm.TU.AsparagusV1_03.706.V1.1, evm.TU.AsparagusV1_04.1025.V1.1, evm.TU.AsparagusV1_04.122.V1.1, evm.TU.AsparagusV1_04.1601.V1.1, evm.TU.AsparagusV1_04.1768.V1.1, evm.TU.AsparagusV1_04.254.V1.1, evm.TU.AsparagusV1_04.334.V1.1, evm.TU.AsparagusV1_04.3477.V1.1, evm.TU.AsparagusV1_04.515.V1.1, evm.TU.AsparagusV1_04.852.V1.1, evm.TU.AsparagusV1_05.1577.V1.1, evm.TU.AsparagusV1_05.1995.V1.1, evm.TU.AsparagusV1_05.2379.V1.1, evm.TU.AsparagusV1_05.2485.V1.1, evm.TU.AsparagusV1_05.2884.V1.1, evm.TU.AsparagusV1_05.2953.V1.1,
evm.TU.AsparagusV1_05.3177.V1.1, evm.TU.AsparagusV1_05.3568.V1.1, evm.TU.AsparagusV1_06.1428.V1.1, evm.TU.AsparagusV1_06.1968.V1.1, evm.TU.AsparagusV1_06.1973.V1.1, evm.TU.AsparagusV1_06.331.V1.1, evm.TU.AsparagusV1_06.928.V1.1, evm.TU.AsparagusV1_07.142.V1.1, evm.TU.AsparagusV1_07.2213.V1.1, evm.TU.AsparagusV1_07.2214.V1.1, evm.TU.AsparagusV1_07.3441.V1.1, evm.TU.AsparagusV1_07.3451.V1.1, evm.TU.AsparagusV1_07.3550.V1.1, evm.TU.AsparagusV1_07.58.V1.1, evm.TU.AsparagusV1_07.910.V1.1, evm.TU.AsparagusV1_08.1086.V1.1, evm.TU.AsparagusV1_08.1613.V1.1, evm.TU.AsparagusV1_08.2190.V1.1, evm.TU.AsparagusV1_08.2238.V1.1, evm.TU.AsparagusV1_08.2240.V1.1, evm.TU.AsparagusV1_08.2278.V1.1, evm.TU.AsparagusV1_08.2321.V1.1, evm.TU.AsparagusV1_08.2377.V1.1, evm.TU.AsparagusV1_08.2378.V1.1, evm.TU.AsparagusV1_08.3555.V1.1,
evm.TU.AsparagusV1_08.53.V1.1, evm.TU.AsparagusV1_08.65.V1.1, evm.TU.AsparagusV1_08.831.V1.1, evm.TU.AsparagusV1_09.1587.V1.1, evm.TU.AsparagusV1_09.1649.V1.1, evm.TU.AsparagusV1_09.223.V1.1, evm.TU.AsparagusV1_09.391.V1.1, evm.TU.AsparagusV1_10.1061.V1.1, evm.TU.AsparagusV1_10.125.V1.1, evm.TU.AsparagusV1_10.1310.V1.1, evm.TU.AsparagusV1_10.712.V1.1, evm.TU.AsparagusV1_Unassigned.105.V1.1, evm.TU.AsparagusV1_Unassigned.1097.V1.1, evm.TU.AsparagusV1_Unassigned.165.V1.1, evm.TU.AsparagusV1_Unassigned.218.V1.1, evm.TU.AsparagusV1_Unassigned.219.V1.1, evm.TU.AsparagusV1_Unassigned.28.V1.1, evm.TU.AsparagusV1_Unassigned.29.V1.1, evm.TU.AsparagusV1_Unassigned.594.V1.1, evm.TU.AsparagusV1_Unassigned.766.V1.1, evm.TU.AsparagusV1_Unassigned.833.V1.1, evm.TU.AsparagusV1_Unassigned.850.V1.1
